Organism: Aedes vexans. Proteins placed by automatic annotation (unreviewed entries).

Member: cytochrome-c oxidase (EC 7.1.1.9). Genes: COI (E2DZ10), COXI (A0A0A6ZLE0), COX1 (A0A7L5R980)
  4 Fe(II)-[cytochrome c] + O2 + 8 H(+)(in) = 4 Fe(III)-[cytochrome c] + 2 H2O + 4 H(+)(out) [RHEA:11436]

Pathway: oxidative phosphorylation (energy metabolism) in Aedes vexans.
